Sphingolipid metabolism - Salinispira pacifica
KEGG pathway slr00600
Organism: Salinispira pacifica (Prokaryotes > Bacteria > Spirochaetota > Salinispira)
Projected from a reference pathway through KEGG orthologs, so not all of it need apply to this organism.
Class: Metabolism > Lipid metabolism

## Reactions
* Digalactosylceramide => Galactosylceramide. Digalactosylceramide + H2O <=> Galactosylceramide + D-Galactose (R04019, EC 3.2.1.22). Catalysed by alpha-galactosidase: L21SP2_2760, L21SP2_2809.
* Glucosylceramide => N-Acylsphingosine. Glucosylceramide + H2O <=> D-Glucose + N-Acylsphingosine (R01498, EC 3.2.1.45). Catalysed by glucosylceramidase: L21SP2_0766.
* Lactosylceramide => Glucosylceramide. Lactosylceramide + H2O <=> Glucosylceramide + D-Galactose (R03355, EC 3.2.1.23). Catalysed by beta-galactosidase: L21SP2_2762, L21SP2_3245, L21SP2_2761.
* Gangliotriaosylceramide-II3 sulfate => Lactosylceramide sulfate. Gangliotriaosylceramide-II3 sulfate + H2O <=> Lactosylceramide sulfate + N-Acetyl-D-galactosamine (R12963, EC 3.2.1.52). Catalysed by hexosaminidase: L21SP2_3002.
* Globoside => alpha-D-Galactosyl-(1->4)-beta-D-galactosyl-(1->4)-beta-D-glucosyl-(1<->1)-ceramide. alpha-D-Galactosyl-(1->4)-beta-D-galactosyl-(1->4)-beta-D-glucosyl-(1<->1)-ceramide + N-Acetyl-D-galactosamine <=> Globoside + H2O (R04184, EC 3.2.1.52). Catalysed by hexosaminidase: L21SP2_3002.
* alpha-D-Galactosyl-(1->4)-beta-D-galactosyl-(1->4)-beta-D-glucosyl-(1<->1)-ceramide => Lactosylceramide. alpha-D-Galactosyl-(1->4)-beta-D-galactosyl-(1->4)-beta-D-glucosyl-(1<->1)-ceramide + H2O <=> D-Galactose + Lactosylceramide (R03618, EC 3.2.1.22). Catalysed by alpha-galactosidase: L21SP2_2760, L21SP2_2809.
* N-Acetyl-D-galactosaminyl-(N-acetylneuraminyl)-D-galactosyl-D-glucosylceramide => GM3. N-Acetyl-D-galactosaminyl-(N-acetylneuraminyl)-D-galactosyl-D-glucosylceramide + H2O <=> GM3 + N-Acetyl-D-galactosamine (R04586, EC 3.2.1.52). Catalysed by hexosaminidase: L21SP2_3002.
* GA2 => Lactosylceramide. GA2 + H2O <=> Lactosylceramide + N-Acetyl-D-galactosamine (R03492, EC 3.2.1.52). Catalysed by hexosaminidase: L21SP2_3002.
* D-Glucosylsphingosine => Sphingosine. D-Glucosylsphingosine + H2O <=> D-Glucose + Sphingosine (R13178, EC 3.2.1.45). Catalysed by glucosylceramidase: L21SP2_0766.
